# Polyketide sugar unit biosynthesis - Streptomyces albidoflavus
KEGG pathway salb00523
Organism: Streptomyces albidoflavus (Prokaryotes > Bacteria > Actinomycetota > Streptomyces)
Projected from a reference pathway through KEGG orthologs, so not all of it need apply to this organism.
Class: Metabolism > Metabolism of terpenoids and polyketides

[dTDP-L-oleandrose biosynthesis (module M00799, partly present)]
Step 1: dTDP-4-oxo-6-deoxy-D-glucose => dTDP-3,4-dioxo-2,6-dideoxy-D-glucose. dTDP-4-oxo-6-deoxy-D-glucose <=> dTDP-3,4-dioxo-2,6-dideoxy-D-glucose + H2O (R05518, EC 4.2.1.159). Catalysed by dTDP-4-dehydro-6-deoxy-alpha-D-glucopyranose 2,3-dehydratase: XNR_0600.
Step 2: dTDP-3,4-dioxo-2,6-dideoxy-D-glucose => dTDP-4-oxo-2,6-dideoxy-D-allose. dTDP-3,4-dioxo-2,6-dideoxy-D-glucose + NADPH + H+ <=> dTDP-4-oxo-2,6-dideoxy-D-allose + NADP+ (R11051, EC 1.1.1.-). Catalysed by NDP-hexose C3-ketoreductase / dTDP-4-oxo-2-deoxy-alpha-D-pentos-2-ene 2,3-reductase: XNR_0575.
Step 3: dTDP-4-oxo-2,6-dideoxy-D-allose <=> dTDP-4-oxo-2,6-dideoxy-L-mannose (R06433, EC 5.1.3.-). Catalysed by 5-epimerase: XNR_0573.
Step 4: dTDP-4-oxo-2,6-dideoxy-L-mannose => dTDP-3-O-methyl-4-oxo-2,6-dideoxy-L-mannose. S-Adenosyl-L-methionine + dTDP-4-oxo-2,6-dideoxy-L-mannose <=> S-Adenosyl-L-homocysteine + dTDP-3-O-methyl-4-oxo-2,6-dideoxy-L-mannose (R11041, EC 2.1.1.-). Catalysed by 3-O-methyltransferase: XNR_0574.
Step 5: dTDP-3-O-methyl-4-oxo-2,6-dideoxy-L-mannose => dTDP-L-oleandrose. Reaction R11042. No gene is listed for this step.

[dTDP-L-Rha biosynthesis, Glc-1P => dTDP-L-Rha (module M00793, partly present)]
Step 1: D-Glucose 1-phosphate => dTDP-glucose. dTTP + D-Glucose 1-phosphate <=> Diphosphate + dTDP-glucose (R02328, EC 2.7.7.24). Catalysed by glucose-1-phosphate thymidylyltransferase: XNR_0593.
Step 2: dTDP-glucose => dTDP-4-oxo-6-deoxy-D-glucose. dTDP-glucose <=> dTDP-4-oxo-6-deoxy-D-glucose + H2O (R06513, EC 4.2.1.46). Catalysed by dTDP-glucose 4,6-dehydratase: XNR_0594.
Step 3: dTDP-4-oxo-6-deoxy-D-glucose => dTDP-4-dehydro-beta-L-rhamnose. Reaction R06514. No gene is listed for this step.
Step 4: dTDP-4-dehydro-beta-L-rhamnose => dTDP-L-rhamnose. Reaction R02777. No gene is listed for this step.

[Further reactions]
- dTDP-3-methyl-4-oxo-2,6-dideoxy-D-glucose <=> dTDP-3-methyl-4-oxo-2,6-dideoxy-L-allose (R08934, EC 5.1.3.-). Catalysed by 5-epimerase: XNR_0573.
- dTDP-3-N,N-dimethylamino-2,3,6-trideoxy-4-keto-D-glucose <=> dTDP-3-N,N-dimethylamino-4-oxo-2,3,6-trideoxy-L-allose (R11046, EC 5.1.3.-). Catalysed by 5-epimerase: XNR_0573.
- dTDP-4-oxo-2-deoxy-alpha-D-pentos-2-ene => dTDP-4-oxo-2-deoxy-beta-L-xylose. dTDP-4-oxo-2-deoxy-alpha-D-pentos-2-ene + NADPH + H+ <=> dTDP-4-oxo-2-deoxy-beta-L-xylose + NADP+ (R11474, EC 1.1.1.-). Catalysed by NDP-hexose C3-ketoreductase / dTDP-4-oxo-2-deoxy-alpha-D-pentos-2-ene 2,3-reductase: XNR_0575.
- dTDP-6-deoxy-beta-L-talose <=> dTDP-L-rhamnose (R10279, EC 5.1.3.25). Catalysed by dTDP-L-rhamnose 4-epimerase: XNR_2446.

[Compounds on the reference map, across all species]
D-Glucose 1-phosphate; dTDP-4-dehydro-beta-L-rhamnose; dTDP-glucose; dTDP-6-deoxy-beta-L-talose; dTDP-L-rhamnose; dTDP-4-amino-4,6-dideoxy-D-glucose; dTDP-D-glucuronate; dTDP-3,4-dioxo-2,6-dideoxy-D-glucose; dTDP-D-fucose; dTDP-4-dimethylamino-4,6-dideoxy-5-C-methyl-D-allose; dTDP-4-oxo-5-C-methyl-L-rhamnose; dTDP-4-amino-4,6-dideoxy-5-C-methyl-D-allose; dTDP-4-oxo-6-deoxy-D-glucose; dTDP-3-oxo-6-deoxy-D-glucose; dTDP-3-oxo-4,6-dideoxy-D-glucose; dTDP-3-amino-3,4,6-trideoxy-D-glucose; dTDP-D-desosamine; dTDP-6-deoxy-D-allose; dTDP-3-methyl-4-oxo-2,6-dideoxy-L-allose; dTDP-L-mycarose; Maltol; dTDP-L-megosamine; dTDP-L-olivose; dTDP-L-oleandrose; dTDP-4-oxo-2,6-dideoxy-D-glucose; dTDP-3-amino-3,6-dideoxy-D-glucose; dTDP-4-oxo-6-deoxy-D-allose; dTDP-4-oxo-2,6-dideoxy-L-mannose; dTDP-4-oxo-2,6-dideoxy-D-allose; dTDP-D-mycaminose; dTDP-3-amino-2,3,6-trideoxy-4-keto-D-glucose; dTDP-5-dimethyl-L-lyxose; dTDP-3-oxo-2,6-dideoxy-D-glucose; dTDP-2,6-dideoxy-D-kanosamine; dTDP-D-angolosamine; dTDP-4-oxo-2,3,6-trideoxy-D-glucose; dTDP-4-amino-2,3,4,6-tetradeoxy-D-glucose; dTDP-D-forosamine; dTDP-3-methyl-4-oxo-2,6-dideoxy-D-glucose; dTDP-3-amino-3,6-dideoxy-alpha-D-galactopyranose; dTDP-3-dimethylamino-3,6-dideoxy-alpha-D-galactopyranose; dTDP-3-dehydro-6-deoxy-alpha-D-galactopyranose; dTDP-3-acetamido-3,6-dideoxy-alpha-D-galactopyranose; dTDP-alpha-D-fucofuranose; dTDP-3-O-methyl-4-oxo-2,6-dideoxy-L-mannose; dTDP-3-N,N-dimethylamino-2,3,6-trideoxy-4-keto-D-glucose; dTDP-3-N,N-dimethylamino-4-oxo-2,3,6-trideoxy-L-allose; dTDP-4-hydroxyamino-4,6-dideoxy-alpha-D-glucose; dTDP-4-deoxy-4-thio-alpha-D-digitoxose; dTDP-3-O-methyl-beta-L-rhamnose; dTDP-4-oxo-alpha-D-xylose; dTDP-4-oxo-2-deoxy-alpha-D-pentos-2-ene; dTDP-4-oxo-2-deoxy-beta-L-xylose; dTDP-4-amino-2,4-dideoxy-beta-L-xylose; dTDP-4-methylamino-2,4-dideoxy-beta-L-xylose; dTDP-4-ethylamino-3-O-methyl-2,4-dideoxy-L-threo-pentopyranose; dTDP-3-methyl-4-oxo-alpha-D-ribopyranose; dTDP-madurosamine

[Related pathways]
- Novobiocin biosynthesis; Amino sugar and nucleotide sugar metabolism; Streptomycin biosynthesis; Biosynthesis of enediyne antibiotics
